CTP biosynthesis via de novo pathway in Methanohalobium evestigatum Z-7303

Class: Pyrimidine metabolism. Proteins placed by automatic annotation (unreviewed entries).

Sub-pathway: UDP from UMP (UMPK route)
Step 1 of 1: UMP kinase (EC 2.7.4.22). Genes: pyrH (Metev_2212, D7EAN9)
  UMP + ATP = UDP + ADP [RHEA:24400]

Sub-pathway: CTP from UDP
Step 2 of 2: CTP synthase (glutamine hydrolyzing) (EC 6.3.4.2). Genes: pyrG (Metev_0288, D7E6J4)
  UTP + L-glutamine + ATP + H2O = CTP + L-glutamate + ADP + phosphate + 2 H(+) [RHEA:26426]
  UTP + NH4(+) + ATP = CTP + ADP + phosphate + 2 H(+) [RHEA:16597]
  L-glutamine + H2O = L-glutamate + NH4(+) [RHEA:15889]
